L-alanine degradation II (to D-lactate)

Organism: Cannabis sativa Purple Kush
Source: Csativa_pkCyc enzyme list, placed on PMN pathways by enzyme name (computationally predicted pathway/genome database)

Identifier: ALACAT2-PWY
Pathway class: L-alanine Degradation
Evidence in the reference record: computational

Summary (from the reference record of this pathway):
Summary from MetaCyc: Some anaerobic bacteria can ferment amino acids. [Clostridium] propionicum can ferment L-alanine as shown in this pathway and the associated pathway link. The amino group of L-alanine is transferred to 2-oxoglutarate, resulting in the formation of pyruvate and L-glutamate. 2-oxoglutarate is regenerated by NAD-dependent glutamate dehydrogenase, producing ammonia. pyruvate is reduced to (R)-lactate ((R)-lactate), which is subsequently reduced to propanoate. Pyruvate can also be oxidized to acetate and CO2 [PMID 6586495, 12603323, 11784332]. For information about the full pathway, see L-alanine fermentation to propanoate and acetate.

Reactions in order:
1. L-alanine + 2-oxoglutarate <=> pyruvate + L-glutamate (EC 2.6.1.2; ALANINE-AMINOTRANSFERASE-RXN)
   no enzyme is linked to this step in the database
2. L-glutamate + H2O + NAD+ => 2-oxoglutarate + ammonium + NADH + H+ (EC 1.4.1.2; GLUTAMATE-DEHYDROGENASE-RXN)
   enzyme: NAD-dependent glutamate dehydrogenase, encoded by PK07489.1, PK00197.1, PK08503.1, PK13852.1, PK21519.1
3. pyruvate + NADH + H+ <=> (R)-lactate + NAD+ (EC 1.1.1.28; DLACTDEHYDROGNAD-RXN)
   no enzyme is linked to this step in the database
   follows step 1

Genes (5): PK07489.1, PK00197.1, PK08503.1, PK13852.1, PK21519.1
